Purine metabolism - Sulfurospirillum deleyianum
KEGG pathway sdl00230
Organism: Sulfurospirillum deleyianum (Prokaryotes > Bacteria > Campylobacterota > Sulfurospirillum)
The steps and any description are KEGG's general ones. This genome's genes are matched to them by orthology.
Class: Metabolism > Nucleotide metabolism

Guanine ribonucleotide biosynthesis, IMP => GDP,GTP (module M00050, complete in this genome)
Step 1: IMP => Xanthosine 5'-phosphate. IMP + NAD+ + H2O <=> Xanthosine 5'-phosphate + NADH + H+ (R01130, EC 1.1.1.205). Catalysed by IMP dehydrogenase: Sdel_0486.
Step 2: Xanthosine 5'-phosphate => GMP. ATP + Xanthosine 5'-phosphate + Ammonia <=> AMP + Diphosphate + GMP (R01230, EC 6.3.5.2). Catalysed by GMP synthase (glutamine-hydrolysing): Sdel_0595. Alternatively: ATP + Xanthosine 5'-phosphate + L-Glutamine + H2O <=> AMP + Diphosphate + GMP + L-Glutamate (R01231, EC 6.3.5.2). Catalysed by GMP synthase (glutamine-hydrolysing): Sdel_0595.
Step 3: GMP <=> GDP. ATP + GMP <=> ADP + GDP (R00332, EC 2.7.4.8). Catalysed by guanylate kinase: Sdel_0411.
Step 4: GDP <=> GTP. ATP + GDP <=> ADP + GTP (R00330, EC 2.7.4.6). Catalysed by nucleoside-diphosphate kinase: Sdel_0225.

Adenine ribonucleotide biosynthesis, IMP => ADP,ATP (module M00049, complete in this genome)
Step 1: IMP => N6-(1,2-Dicarboxyethyl)-AMP. GTP + IMP + L-Aspartate <=> GDP + Orthophosphate + N6-(1,2-Dicarboxyethyl)-AMP (R01135, EC 6.3.4.4). Catalysed by adenylosuccinate synthase: Sdel_1927.
Step 2: N6-(1,2-Dicarboxyethyl)-AMP => AMP. N6-(1,2-Dicarboxyethyl)-AMP <=> Fumarate + AMP (R01083, EC 4.3.2.2). Catalysed by adenylosuccinate lyase: Sdel_0055.
Step 3: AMP <=> ADP. ATP + AMP <=> 2 ADP (R00127, EC 2.7.4.3). Catalysed by adenylate kinase: Sdel_0652.
Step 4: ADP <=> ATP. ATP + NDP <=> ADP + Nucleoside triphosphate (R00331, EC 2.7.4.6). Catalysed by nucleoside-diphosphate kinase: Sdel_0225.

Deoxyribonucleotide biosynthesis, ADP/GDP/CDP/UDP => dATP/dGTP/dCTP/dUTP (module M00053, complete in this genome)
Step 1: ADP => dADP. dADP + Thioredoxin disulfide + H2O <=> Thioredoxin + ADP (R02017, EC 1.17.4.1). Catalysed by ribonucleoside-diphosphate reductase alpha chain: Sdel_0054; ribonucleoside-diphosphate reductase beta chain: Sdel_0049.
Step 2: dADP <=> dATP. ATP + dADP <=> ADP + dATP (R01137, EC 2.7.4.6). Catalysed by nucleoside-diphosphate kinase: Sdel_0225.
Step 3: New starting compound: GDP => dGDP. dGDP + Thioredoxin disulfide + H2O <=> GDP + Thioredoxin (R02019, EC 1.17.4.1). Catalysed by ribonucleoside-diphosphate reductase alpha chain: Sdel_0054; ribonucleoside-diphosphate reductase beta chain: Sdel_0049.
Step 4: dGDP <=> dGTP. ATP + dGDP <=> ADP + dGTP (R01857, EC 2.7.4.6). Catalysed by nucleoside-diphosphate kinase: Sdel_0225.
Step 5: New starting compound: CDP => dCDP. dCDP + Thioredoxin disulfide + H2O <=> Thioredoxin + CDP (R02024, EC 1.17.4.1). Catalysed by ribonucleoside-diphosphate reductase alpha chain: Sdel_0054; ribonucleoside-diphosphate reductase beta chain: Sdel_0049.
Step 6: dCDP => dCTP. ATP + dCDP <=> ADP + dCTP (R02326, EC 2.7.4.6). Catalysed by nucleoside-diphosphate kinase: Sdel_0225.
Step 7: New starting compound: UDP => dUDP. dUDP + Thioredoxin disulfide + H2O <=> Thioredoxin + UDP (R02018, EC 1.17.4.1). Catalysed by ribonucleoside-diphosphate reductase alpha chain: Sdel_0054; ribonucleoside-diphosphate reductase beta chain: Sdel_0049.
Step 8: dUDP => dUTP. ATP + dUDP <=> ADP + dUTP (R02331, EC 2.7.4.6). Catalysed by nucleoside-diphosphate kinase: Sdel_0225.

De novo purine biosynthesis, PRPP + glutamine => IMP (module M00048, partly present)
Step 1: 5-Phospho-alpha-D-ribose 1-diphosphate + L-Glutamine => 5-Phosphoribosylamine. 5-Phosphoribosylamine + Diphosphate + L-Glutamate <=> L-Glutamine + 5-Phospho-alpha-D-ribose 1-diphosphate + H2O (R01072, EC 2.4.2.14). Catalysed by amidophosphoribosyltransferase: Sdel_0174.
Step 2: 5-Phosphoribosylamine => 5'-Phosphoribosylglycinamide. ATP + 5-Phosphoribosylamine + Glycine <=> ADP + Orthophosphate + 5'-Phosphoribosylglycinamide (R04144, EC 6.3.4.13). Catalysed by phosphoribosylamine---glycine ligase: Sdel_0597.
Step 3: 5'-Phosphoribosylglycinamide => 5'-Phosphoribosyl-N-formylglycinamide. 10-Formyltetrahydrofolate + 5'-Phosphoribosylglycinamide <=> Tetrahydrofolate + 5'-Phosphoribosyl-N-formylglycinamide (R04325, EC 2.1.2.2). Catalysed by phosphoribosylglycinamide formyltransferase 1: Sdel_2163. Alternatively: Formate + ATP + 5'-Phosphoribosylglycinamide <=> ADP + Orthophosphate + 5'-Phosphoribosyl-N-formylglycinamide (R06974, EC 6.3.1.21). Catalysed by phosphoribosylglycinamide formyltransferase 2: Sdel_1905.
Step 4: 5'-Phosphoribosyl-N-formylglycinamide => 2-(Formamido)-N1-(5'-phosphoribosyl)acetamidine. ATP + 5'-Phosphoribosyl-N-formylglycinamide + L-Glutamine + H2O <=> ADP + Orthophosphate + 2-(Formamido)-N1-(5'-phosphoribosyl)acetamidine + L-Glutamate (R04463, EC 6.3.5.3). Catalysed by phosphoribosylformylglycinamidine synthase subunit PurS: Sdel_1403; phosphoribosylformylglycinamidine synthase subunit PurQ / glutaminase: Sdel_1404; phosphoribosylformylglycinamidine synthase subunit PurL: Sdel_1450.
Step 5: 2-(Formamido)-N1-(5'-phosphoribosyl)acetamidine => Aminoimidazole ribotide. ATP + 2-(Formamido)-N1-(5'-phosphoribosyl)acetamidine <=> ADP + Orthophosphate + Aminoimidazole ribotide (R04208, EC 6.3.3.1). Catalysed by phosphoribosylformylglycinamidine cyclo-ligase: Sdel_0070.
Step 6: Aminoimidazole ribotide => 5-Carboxyamino-1-(5-phospho-D-ribosyl)imidazole. Reaction R07404. No gene is listed for this step.
Step 7: 5-Carboxyamino-1-(5-phospho-D-ribosyl)imidazole <=> 1-(5-Phospho-D-ribosyl)-5-amino-4-imidazolecarboxylate (R07405, EC 5.4.99.18). Catalysed by 5-(carboxyamino)imidazole ribonucleotide mutase: Sdel_1657.
Step 8: 1-(5-Phospho-D-ribosyl)-5-amino-4-imidazolecarboxylate <=> 1-(5'-Phosphoribosyl)-5-amino-4-(N-succinocarboxamide)-imidazole. ATP + 1-(5-Phospho-D-ribosyl)-5-amino-4-imidazolecarboxylate + L-Aspartate <=> ADP + Orthophosphate + 1-(5'-Phosphoribosyl)-5-amino-4-(N-succinocarboxamide)-imidazole (R04591, EC 6.3.2.6). Catalysed by phosphoribosylaminoimidazole-succinocarboxamide synthase: Sdel_1402.
Step 9: 1-(5'-Phosphoribosyl)-5-amino-4-(N-succinocarboxamide)-imidazole <=> 1-(5'-Phosphoribosyl)-5-amino-4-imidazolecarboxamide. 1-(5'-Phosphoribosyl)-5-amino-4-(N-succinocarboxamide)-imidazole <=> Fumarate + 1-(5'-Phosphoribosyl)-5-amino-4-imidazolecarboxamide (R04559, EC 4.3.2.2). Catalysed by adenylosuccinate lyase: Sdel_0055.
Step 10: 1-(5'-Phosphoribosyl)-5-amino-4-imidazolecarboxamide => 1-(5'-Phosphoribosyl)-5-formamido-4-imidazolecarboxamide. 10-Formyltetrahydrofolate + 1-(5'-Phosphoribosyl)-5-amino-4-imidazolecarboxamide <=> Tetrahydrofolate + 1-(5'-Phosphoribosyl)-5-formamido-4-imidazolecarboxamide (R04560, EC 2.1.2.3). Catalysed by phosphoribosylaminoimidazolecarboxamide formyltransferase / IMP cyclohydrolase: Sdel_1438.
Step 11: 1-(5'-Phosphoribosyl)-5-formamido-4-imidazolecarboxamide <=> IMP. IMP + H2O <=> 1-(5'-Phosphoribosyl)-5-formamido-4-imidazolecarboxamide (R01127, EC 3.5.4.10). Catalysed by phosphoribosylaminoimidazolecarboxamide formyltransferase / IMP cyclohydrolase: Sdel_1438.

Adenine ribonucleotide degradation, AMP => Urate (module M00958, partly present)
Step 1: AMP => IMP. Reaction R00181. No gene is listed for this step.
Step 2: IMP => Inosine. IMP + H2O <=> Inosine + Orthophosphate (R01126, EC 3.1.3.5). Catalysed by 5'/3'-nucleotidase: Sdel_0199.
Step 3: From the substrate of step 1: AMP => Adenosine. AMP + H2O <=> Adenosine + Orthophosphate (R00183, EC 3.1.3.5). Catalysed by 5'/3'-nucleotidase: Sdel_0199.
Step 4: Adenosine => Inosine. Adenosine + H2O <=> Inosine + Ammonia (R01560, EC 3.5.4.4). Catalysed by purine-nucleoside/S-methyl-5'-thioadenosine phosphorylase / adenosine deaminase: Sdel_1824.
Step 5: Inosine <=> Hypoxanthine. Inosine + Orthophosphate <=> Hypoxanthine + alpha-D-Ribose 1-phosphate (R01863, EC 2.4.2.1). Catalysed by purine-nucleoside/S-methyl-5'-thioadenosine phosphorylase / adenosine deaminase: Sdel_1824; purine/pyrimidine-nucleoside phosphorylase: Sdel_1508.
Step 6: Hypoxanthine => Xanthine. Reaction R01768 or R01769. No gene is listed for this step.
Step 7: Xanthine => Urate. Reaction R02103 or R02107. No gene is listed for this step.

Guanine ribonucleotide degradation, GMP => Urate (module M00959, partly present)
Step 1: GMP => Guanosine. GMP + H2O <=> Guanosine + Orthophosphate (R01227, EC 3.1.3.5). Catalysed by 5'/3'-nucleotidase: Sdel_0199.
Step 2: Guanosine <=> Guanine. Guanosine + Orthophosphate <=> Guanine + alpha-D-Ribose 1-phosphate (R02147, EC 2.4.2.1). Catalysed by purine-nucleoside/S-methyl-5'-thioadenosine phosphorylase / adenosine deaminase: Sdel_1824; purine/pyrimidine-nucleoside phosphorylase: Sdel_1508.
Step 3: Guanine => Xanthine. Reaction R01676. No gene is listed for this step.
Step 4: Xanthine => Urate. Reaction R02103 or R02107. No gene is listed for this step.

Further reactions
- D-Ribose 5-phosphate => 5-Phospho-alpha-D-ribose 1-diphosphate. ATP + D-Ribose 5-phosphate <=> AMP + 5-Phospho-alpha-D-ribose 1-diphosphate (R01049, EC 2.7.6.1). Catalysed by ribose-phosphate pyrophosphokinase: Sdel_0307.
- 1-(5'-Phosphoribosyl)-5-amino-4-imidazolecarboxamide <=> 5-Amino-4-imidazolecarboxyamide. 1-(5'-Phosphoribosyl)-5-amino-4-imidazolecarboxamide + Diphosphate <=> 5-Amino-4-imidazolecarboxyamide + 5-Phospho-alpha-D-ribose 1-diphosphate (R04378, EC 2.4.2.7). Catalysed by adenine phosphoribosyltransferase: Sdel_0840.
- Adenine => Hypoxanthine. Adenine + H2O <=> Hypoxanthine + Ammonia (R01244, EC 3.5.4.2). Catalysed by adenine deaminase: Sdel_0282.
- dAMP <=> dADP. ATP + dAMP <=> ADP + dADP (R01547, EC 2.7.4.3). Catalysed by adenylate kinase: Sdel_0652.
- dAMP <=> Deoxyadenosine. dAMP + H2O <=> Deoxyadenosine + Orthophosphate (R02088, EC 3.1.3.5). Catalysed by 5'/3'-nucleotidase: Sdel_0199.
- AMP <=> Adenine. AMP + Diphosphate <=> Adenine + 5-Phospho-alpha-D-ribose 1-diphosphate (R00190, EC 2.4.2.7). Catalysed by adenine phosphoribosyltransferase: Sdel_0840.
- Adenosine <=> Adenine. Adenosine + Orthophosphate <=> Adenine + alpha-D-Ribose 1-phosphate (R01561, EC 2.4.2.1). Catalysed by purine-nucleoside/S-methyl-5'-thioadenosine phosphorylase / adenosine deaminase: Sdel_1824; purine/pyrimidine-nucleoside phosphorylase: Sdel_1508.
- Xanthine => Xanthosine 5'-phosphate. Xanthosine 5'-phosphate + Diphosphate <=> Xanthine + 5-Phospho-alpha-D-ribose 1-diphosphate (R02142, EC 2.4.2.22). Catalysed by xanthine phosphoribosyltransferase: Sdel_1684.
- Xanthosine 5'-phosphate => Xanthosine. Xanthosine 5'-phosphate + H2O <=> Xanthosine + Orthophosphate (R02719, EC 3.1.3.5). Catalysed by 5'/3'-nucleotidase: Sdel_0199.
- Xanthosine <=> Xanthine. Xanthosine + Orthophosphate <=> Xanthine + alpha-D-Ribose 1-phosphate (R02297, EC 2.4.2.1). Catalysed by purine/pyrimidine-nucleoside phosphorylase: Sdel_1508.
- ADP => P1,P4-Bis(5'-adenosyl)tetraphosphate. ADP + ATP <=> Orthophosphate + P1,P4-Bis(5'-adenosyl)tetraphosphate (R00126, EC 2.7.7.53). Catalysed by ATP adenylyltransferase: Sdel_1305.
- ATP => dATP. ATP + Formate <=> dATP + CO2 + H2O (R11634, EC 1.1.98.6). Catalysed by ribonucleoside-triphosphate reductase (formate): Sdel_0052.
- Guanine => GMP. GMP + Diphosphate <=> Guanine + 5-Phospho-alpha-D-ribose 1-diphosphate (R01229, EC 2.4.2.22). Catalysed by xanthine phosphoribosyltransferase: Sdel_1684.
- dGTP => dGMP. dGTP + H2O <=> dGMP + Diphosphate (R01855, EC 3.6.1.-). Catalysed by XTP/dITP diphosphohydrolase: Sdel_2143.
- dGMP <=> Deoxyguanosine. dGMP + H2O <=> Deoxyguanosine + Orthophosphate (R01968, EC 3.1.3.5). Catalysed by 5'/3'-nucleotidase: Sdel_0199.
- dGMP <=> dGDP. ATP + dGMP <=> ADP + dGDP (R02090, EC 2.7.4.8). Catalysed by guanylate kinase: Sdel_0411.
- N6-Succino-2-amino-2'-deoxyadenylate => dZMP. N6-Succino-2-amino-2'-deoxyadenylate <=> dZMP + Fumarate (R12851, EC 4.3.2.2). Catalysed by adenylosuccinate lyase: Sdel_0055.
- dZMP => dZDP. dZMP + ATP <=> dZDP + ADP (R12852, EC 2.7.4.8). Catalysed by guanylate kinase: Sdel_0411.
- dZDP => dZTP. dZDP + ATP <=> dZTP + ADP (R12853, EC 2.7.4.6). Catalysed by nucleoside-diphosphate kinase: Sdel_0225.
- dGTP => Deoxyguanosine. dGTP + H2O <=> Deoxyguanosine + Triphosphate (R01856, EC 3.1.5.1). Catalysed by dGTPase: Sdel_0958.
- GTP => Guanosine 3'-diphosphate 5'-triphosphate. ATP + GTP <=> AMP + Guanosine 3'-diphosphate 5'-triphosphate (R00429, EC 2.7.6.5). Catalysed by GTP diphosphokinase / guanosine-3',5'-bis(diphosphate) 3'-diphosphatase: Sdel_0647.
- Guanosine 3'-diphosphate 5'-triphosphate <=> Guanosine 3',5'-bis(diphosphate). Guanosine 3'-diphosphate 5'-triphosphate + H2O <=> Guanosine 3',5'-bis(diphosphate) + Orthophosphate (R03409, EC 3.6.1.11, 3.6.1.40). Catalysed by exopolyphosphatase / guanosine-5'-triphosphate,3'-diphosphate pyrophosphatase: Sdel_0232, Sdel_1297.
- Guanosine 3',5'-bis(diphosphate) <=> GDP. Guanosine 3',5'-bis(diphosphate) + H2O <=> GDP + Diphosphate (R00336, EC 3.1.7.2). Catalysed by GTP diphosphokinase / guanosine-3',5'-bis(diphosphate) 3'-diphosphatase: Sdel_0647.
- GTP => dGTP. GTP + Formate <=> dGTP + CO2 + H2O (R11633, EC 1.1.98.6). Catalysed by ribonucleoside-triphosphate reductase (formate): Sdel_0052.
- IDP <=> ITP. ATP + IDP <=> ADP + ITP (R00722, EC 2.7.4.6). Catalysed by nucleoside-diphosphate kinase: Sdel_0225.
- ITP => IMP. ITP + H2O <=> IMP + Diphosphate (R00720, EC 3.6.1.66). Catalysed by XTP/dITP diphosphohydrolase: Sdel_2143.
- alpha-D-Ribose 1-phosphate <=> D-Ribose 5-phosphate (R01057, EC 5.4.2.2). Catalysed by phosphomannomutase / phosphoglucomutase: Sdel_1799.
- XTP => Xanthosine 5'-phosphate. XTP + H2O <=> Xanthosine 5'-phosphate + Diphosphate (R02720, EC 3.6.1.66). Catalysed by XTP/dITP diphosphohydrolase: Sdel_2143.
- dIDP <=> dITP. ATP + dIDP <=> ADP + dITP (R03530, EC 2.7.4.6). Catalysed by nucleoside-diphosphate kinase: Sdel_0225.
- dITP => 2'-Deoxyinosine 5'-phosphate. dITP + H2O <=> 2'-Deoxyinosine 5'-phosphate + Diphosphate (R03531, EC 3.6.1.66). Catalysed by XTP/dITP diphosphohydrolase: Sdel_2143.
- 2',3'-Cyclic AMP => 3'-AMP. 2',3'-Cyclic AMP + H2O <=> 3'-AMP (R03537, EC 3.1.4.16). Catalysed by 2',3'-cyclic-nucleotide 2'-phosphodiesterase: Sdel_1612.
- 3'-AMP => Adenosine. 3'-AMP + H2O <=> Adenosine + Orthophosphate (R01562, EC 3.1.3.6). Catalysed by 5'/3'-nucleotidase: Sdel_0199.
- 2',3'-Cyclic GMP => Guanosine 3'-phosphate. 2',3'-Cyclic GMP + H2O <=> Guanosine 3'-phosphate (R05135, EC 3.1.4.16). Catalysed by 2',3'-cyclic-nucleotide 2'-phosphodiesterase: Sdel_1612.
- Guanosine 3'-phosphate => Guanosine. Guanosine 3'-phosphate + H2O <=> Guanosine + Orthophosphate (R02148, EC 3.1.3.6). Catalysed by 5'/3'-nucleotidase: Sdel_0199.
- Sulfate => Adenylyl sulfate. ATP + Sulfate <=> Diphosphate + Adenylyl sulfate (R00529, EC 2.7.7.4). Catalysed by sulfate adenylyltransferase: Sdel_1709.
- Adenylyl sulfate => P1,P4-Bis(5'-adenosyl)tetraphosphate. Adenylyl sulfate + ATP <=> Sulfate + P1,P4-Bis(5'-adenosyl)tetraphosphate (R01618, EC 2.7.7.53). Catalysed by ATP adenylyltransferase: Sdel_1305.

Compounds on the reference map, across all species
ATP; ADP; CO2; Ammonia; AMP; GDP; Glycine; DNA; GTP; RNA; Glyoxylate; 3'-Phosphoadenylyl sulfate; Adenosine 3',5'-bisphosphate; Sulfate; L-Glutamine; ITP; Urea; IDP; D-Ribose 5-phosphate; 5-Phospho-alpha-D-ribose 1-diphosphate; IMP; dATP; GMP; Adenine; Carbamoyl phosphate; dADP; Oxalate; Adenosine; Adenylyl sulfate; Guanine; Hypoxanthine; dGTP; HCO3-; Inosine; ADP-ribose; Deoxyguanosine; dAMP; dGDP; dGMP; Urate; Xanthine; Guanosine; Allantoate; Deoxyadenosine; 3',5'-Cyclic AMP; (S)-Ureidoglycolate; alpha-D-Ribose 1-phosphate; Xanthosine 5'-phosphate; XTP; Oxalureate; 3',5'-Cyclic GMP; Guanosine 3',5'-bis(diphosphate); P1,P4-Bis(5'-adenosyl)tetraphosphate; P1,P4-Bis(5'-guanosyl) tetraphosphate; dIDP; dITP; 3'-AMP; Oxamate; Xanthosine; (S)-Ureidoglycine; (R)(-)-Allantoin; (S)-Allantoin; 2',3'-Cyclic AMP; N-Formiminoglycine; 5-Phosphoribosylamine; Aminoimidazole ribotide; Adenosine tetraphosphate; Inosine 5'-tetraphosphate; N6-(1,2-Dicarboxyethyl)-AMP; 5'-Phosphoribosylglycinamide; 5-Amino-4-imidazolecarboxyamide; 5'-Phosphoribosyl-N-formylglycinamide; P1,P4-Bis(5'-xanthosyl) tetraphosphate; Guanosine 3'-diphosphate 5'-triphosphate; 2-(Formamido)-N1-(5'-phosphoribosyl)acetamidine; 1-(5'-Phosphoribosyl)-5-amino-4-imidazolecarboxamide; 1-(5'-Phosphoribosyl)-5-formamido-4-imidazolecarboxamide; 1-(5-Phospho-D-ribosyl)-5-amino-4-imidazolecarboxylate; 1-(5'-Phosphoribosyl)-5-amino-4-(N-succinocarboxamide)-imidazole; 5-Aminoimidazole; Deoxyinosine; Urate-3-ribonucleoside; 5-Ureido-4-imidazole carboxylate; 5-Amino-4-imidazole carboxylate; Acetyl adenylate; Guanosine 3'-phosphate; 2',3'-Cyclic GMP; Imidazolone; 2'-Deoxyinosine 5'-phosphate; P1,P3-Bis(5'-adenosyl) triphosphate; 5'-Benzoylphosphoadenosine; 5'-Butyrylphosphoinosine; 5-Hydroxyisourate; 5-Hydroxy-2-oxo-4-ureido-2,5-dihydro-1H-imidazole-5-carboxylate; 5-Carboxyamino-1-(5-phospho-D-ribosyl)imidazole; N6-Succino-2-amino-2'-deoxyadenylate; dZMP; dZDP; dZTP; 8-Hydroxyadenine; 2,8-Dihydroxyadenine

Modules complete in this genome
- Adenine ribonucleotide biosynthesis, IMP => ADP,ATP (M00049)
- Guanine ribonucleotide biosynthesis, IMP => GDP,GTP (M00050)
- Deoxyribonucleotide biosynthesis, ADP/GDP/CDP/UDP => dATP/dGTP/dCTP/dUTP (M00053)
- PRPP biosynthesis, ribose-5P => PRPP (M00005)

Related pathways
- Pentose phosphate pathway; Arginine biosynthesis; Alanine, aspartate and glutamate metabolism; Glycine, serine and threonine metabolism; Histidine metabolism; Glyoxylate and dicarboxylate metabolism; Thiamine metabolism; Riboflavin metabolism; Folate biosynthesis
